# RNA processing > pre-mRNA splicing > U2-type-intron-specific major spliceosome > U1 small nuclear ribonucleoprotein particle (snRNP) > accessory protein activities > pre-mRNA-processing protein (PRP40C)

Organism: Oryza alta
Source: MapMan bin assignment (PLAZA 5.0)

Genes assigned to this bin (2):
- GWHGAZTO061430
- GWHGAZTO009085

Identifier: 16.2.1.1.5.5
Parent bin: RNA processing > pre-mRNA splicing > U2-type-intron-specific major spliceosome > U1 small nuclear ribonucleoprotein particle (snRNP) > accessory protein activities
